Organism: Micromonospora pattaloongensis. Proteins placed by automatic annotation (unreviewed entries).

Member: tRNA (guanine(46)-N(7))-methyltransferase (EC 2.1.1.33). Genes: trmB (SAMN05444365_10228, A0A1H3JC61)
  guanosine(46) in tRNA + S-adenosyl-L-methionine = N(7)-methylguanosine(46) in tRNA + S-adenosyl-L-homocysteine [RHEA:42708]

Pathway: N(7)-methylguanine-tRNA biosynthesis (trna modification) in Micromonospora pattaloongensis.
